# LOC_Os10g41130 targets

Organism: Oryza sativa Japonica Group
Source: PlantRegMap

Genes with the motif in their promoter (1120):
ChrUn.fgenesh.gene.52, ChrUn.fgenesh.gene.92, LOC_Os01g01340, LOC_Os01g02139, LOC_Os01g03250, LOC_Os01g04870, LOC_Os01g06650, LOC_Os01g07120, LOC_Os01g07950, LOC_Os01g08700, LOC_Os01g08760, LOC_Os01g09730, LOC_Os01g10040, LOC_Os01g10320, LOC_Os01g10940, LOC_Os01g11820, LOC_Os01g11850, LOC_Os01g12140, LOC_Os01g12600, LOC_Os01g12930, LOC_Os01g14510, LOC_Os01g15180, LOC_Os01g15880, LOC_Os01g16180, LOC_Os01g16780,
LOC_Os01g16910, LOC_Os01g18140, LOC_Os01g18410, LOC_Os01g18560, LOC_Os01g20710, LOC_Os01g20800, LOC_Os01g20840, LOC_Os01g21080, LOC_Os01g21600, LOC_Os01g21680, LOC_Os01g22810, LOC_Os01g22880, LOC_Os01g24190, LOC_Os01g24590, LOC_Os01g24640, LOC_Os01g25210, LOC_Os01g27190, LOC_Os01g28490, LOC_Os01g29310, LOC_Os01g31170, LOC_Os01g31590, LOC_Os01g31790, LOC_Os01g31920, LOC_Os01g31990, LOC_Os01g33360,
LOC_Os01g33380, LOC_Os01g33450, LOC_Os01g34520, LOC_Os01g34530, LOC_Os01g34990, LOC_Os01g35140, LOC_Os01g35300, LOC_Os01g35310, LOC_Os01g35480, LOC_Os01g35740, LOC_Os01g35780, LOC_Os01g36100, LOC_Os01g36320, LOC_Os01g36410, LOC_Os01g36610, LOC_Os01g36620, LOC_Os01g37080, LOC_Os01g37800, LOC_Os01g37810, LOC_Os01g38450, LOC_Os01g39340, LOC_Os01g39540, LOC_Os01g39640, LOC_Os01g40770, LOC_Os01g40800,
LOC_Os01g41020, LOC_Os01g41680, LOC_Os01g42210, LOC_Os01g42480, LOC_Os01g42510, LOC_Os01g42934, LOC_Os01g43980, LOC_Os01g44100, LOC_Os01g44270, LOC_Os01g44970, LOC_Os01g45020, LOC_Os01g46090, LOC_Os01g46210, LOC_Os01g46650, LOC_Os01g46900, LOC_Os01g47310, LOC_Os01g48190, LOC_Os01g50630, LOC_Os01g52430, LOC_Os01g52710, LOC_Os01g52930, LOC_Os01g53830, LOC_Os01g54290, LOC_Os01g54750, LOC_Os01g56260,
LOC_Os01g56280, LOC_Os01g56370, LOC_Os01g56630, LOC_Os01g56680, LOC_Os01g57082, LOC_Os01g58035, LOC_Os01g58150, LOC_Os01g58880, LOC_Os01g58890, LOC_Os01g59730, LOC_Os01g60210, LOC_Os01g60500, LOC_Os01g60780, LOC_Os01g61570, LOC_Os01g63090, LOC_Os01g65000, LOC_Os01g65350, LOC_Os01g65360, LOC_Os01g65410, LOC_Os01g65750, LOC_Os01g65950, LOC_Os01g67110, LOC_Os01g67200, LOC_Os01g67600, LOC_Os01g67930,
LOC_Os01g67940, LOC_Os01g68400, LOC_Os01g70460, LOC_Os01g70670, LOC_Os01g72810, LOC_Os01g72970, LOC_Os01g73790, LOC_Os01g74270, LOC_Os02g02180, LOC_Os02g02500, LOC_Os02g02950, LOC_Os02g03230, LOC_Os02g04410, LOC_Os02g04490, LOC_Os02g05160, LOC_Os02g05300, LOC_Os02g05780, LOC_Os02g07130, LOC_Os02g07680, LOC_Os02g09670, LOC_Os02g11080, LOC_Os02g12120, LOC_Os02g12620, LOC_Os02g13530, LOC_Os02g13720,
LOC_Os02g13820, LOC_Os02g14580, LOC_Os02g15190, LOC_Os02g15240, LOC_Os02g16544, LOC_Os02g16960, LOC_Os02g17220, LOC_Os02g17250, LOC_Os02g17660, LOC_Os02g17870, LOC_Os02g18310, LOC_Os02g18350, LOC_Os02g19970, LOC_Os02g20980, LOC_Os02g22000, LOC_Os02g22374, LOC_Os02g22710, LOC_Os02g23830, LOC_Os02g24300, LOC_Os02g24340, LOC_Os02g25340, LOC_Os02g26100, LOC_Os02g26790, LOC_Os02g27140, LOC_Os02g27610,
LOC_Os02g29490, LOC_Os02g29520, LOC_Os02g29530, LOC_Os02g29970, LOC_Os02g30624, LOC_Os02g30630, LOC_Os02g31060, LOC_Os02g31100, LOC_Os02g33120, LOC_Os02g33240, LOC_Os02g33850, LOC_Os02g33860, LOC_Os02g34670, LOC_Os02g35315, LOC_Os02g35320, LOC_Os02g35500, LOC_Os02g36460, LOC_Os02g37210, LOC_Os02g37420, LOC_Os02g37690, LOC_Os02g37694, LOC_Os02g38050, LOC_Os02g38340, LOC_Os02g40000, LOC_Os02g41780,
LOC_Os02g42660, LOC_Os02g43865, LOC_Os02g45140, LOC_Os02g45580, LOC_Os02g46050, LOC_Os02g46839, LOC_Os02g47160, LOC_Os02g47910, LOC_Os02g51390, LOC_Os02g51870, LOC_Os02g52110, LOC_Os02g52430, LOC_Os02g52510, LOC_Os02g52530, LOC_Os02g53540, LOC_Os02g54020, LOC_Os02g54830, LOC_Os02g55050, LOC_Os02g55440, LOC_Os02g56070, LOC_Os02g56470, LOC_Os02g56565, LOC_Os02g57170, LOC_Os02g57180, LOC_Os02g58010,
LOC_Os02g58040, LOC_Os02g58300, LOC_Os03g01720, LOC_Os03g03110, LOC_Os03g03410, LOC_Os03g03920, LOC_Os03g04560, LOC_Os03g07226, LOC_Os03g07340, LOC_Os03g07490, LOC_Os03g10180, LOC_Os03g10780, LOC_Os03g11280, LOC_Os03g11630, LOC_Os03g11690, LOC_Os03g12580, LOC_Os03g12680, LOC_Os03g12780, LOC_Os03g12840, LOC_Os03g13120, LOC_Os03g13190, LOC_Os03g13320, LOC_Os03g13325, LOC_Os03g13670, LOC_Os03g13890,
LOC_Os03g14100, LOC_Os03g14530, LOC_Os03g14915, LOC_Os03g16790, LOC_Os03g17840, LOC_Os03g18820, LOC_Os03g19000, LOC_Os03g19480, LOC_Os03g21100, LOC_Os03g22890, LOC_Os03g24120, LOC_Os03g24690, LOC_Os03g25090, LOC_Os03g25180, LOC_Os03g25540, LOC_Os03g26250, LOC_Os03g27700, LOC_Os03g29600, LOC_Os03g29614, LOC_Os03g29830, LOC_Os03g30250, LOC_Os03g30510, LOC_Os03g30770, LOC_Os03g31000, LOC_Os03g31700,
LOC_Os03g31940, LOC_Os03g32000, LOC_Os03g33060, LOC_Os03g33690, LOC_Os03g34102, LOC_Os03g35540, LOC_Os03g37640, LOC_Os03g37700, LOC_Os03g38320, LOC_Os03g38880, LOC_Os03g39190, LOC_Os03g39580, LOC_Os03g41200, LOC_Os03g41290, LOC_Os03g41970, LOC_Os03g42440, LOC_Os03g43270, LOC_Os03g43309, LOC_Os03g44860, LOC_Os03g45519, LOC_Os03g45779, LOC_Os03g46420, LOC_Os03g46980, LOC_Os03g47584, LOC_Os03g48090,
LOC_Os03g48320, LOC_Os03g49190, LOC_Os03g49530, LOC_Os03g49600, LOC_Os03g50610, LOC_Os03g50780, LOC_Os03g51320, LOC_Os03g51760, LOC_Os03g51770, LOC_Os03g52180, LOC_Os03g52280, LOC_Os03g52410, LOC_Os03g52475, LOC_Os03g55030, LOC_Os03g55164, LOC_Os03g56720, LOC_Os03g57470, LOC_Os03g58280, LOC_Os03g59180, LOC_Os03g59420, LOC_Os03g60310, LOC_Os03g60910, LOC_Os03g61019, LOC_Os03g61030, LOC_Os03g61280,
LOC_Os03g61930, LOC_Os03g62090, LOC_Os03g62160, LOC_Os03g62760, LOC_Os03g63150, LOC_Os03g63190, LOC_Os03g63870, LOC_Os03g64420, LOC_Os04g01010, LOC_Os04g01439, LOC_Os04g01610, LOC_Os04g01630, LOC_Os04g02230, LOC_Os04g02330, LOC_Os04g02500, LOC_Os04g02730, LOC_Os04g03220, LOC_Os04g03440, LOC_Os04g03530, LOC_Os04g04000, LOC_Os04g05420, LOC_Os04g07130, LOC_Os04g07920, LOC_Os04g08610, LOC_Os04g08768,
LOC_Os04g09460, LOC_Os04g09930, LOC_Os04g11660, LOC_Os04g11750, LOC_Os04g13680, LOC_Os04g14140, LOC_Os04g14160, LOC_Os04g14200, LOC_Os04g14940, LOC_Os04g15970, LOC_Os04g16290, LOC_Os04g16890, LOC_Os04g17190, LOC_Os04g17530, LOC_Os04g17710, LOC_Os04g17750, LOC_Os04g18400, LOC_Os04g19730, LOC_Os04g20320, LOC_Os04g20360, LOC_Os04g21610, LOC_Os04g21770, LOC_Os04g22510, LOC_Os04g22940, LOC_Os04g23200,
LOC_Os04g23980, LOC_Os04g24010, LOC_Os04g24020, LOC_Os04g24200, LOC_Os04g24400, LOC_Os04g25900, LOC_Os04g25990, LOC_Os04g26090, LOC_Os04g26730, LOC_Os04g27080, LOC_Os04g27240, LOC_Os04g27930, LOC_Os04g28100, LOC_Os04g28840, LOC_Os04g29050, LOC_Os04g29210, LOC_Os04g29469, LOC_Os04g29590, LOC_Os04g29770, LOC_Os04g31510, LOC_Os04g31910, LOC_Os04g32010, LOC_Os04g32250, LOC_Os04g32570, LOC_Os04g33620,
LOC_Os04g33650, LOC_Os04g33920, LOC_Os04g34510, LOC_Os04g35500, LOC_Os04g35960, LOC_Os04g37650, LOC_Os04g38170, LOC_Os04g38310, LOC_Os04g39030, LOC_Os04g39530, LOC_Os04g39750, LOC_Os04g39800, LOC_Os04g40750, LOC_Os04g41020, LOC_Os04g43770, LOC_Os04g44290, LOC_Os04g44470, LOC_Os04g44490, LOC_Os04g45050, LOC_Os04g46430, LOC_Os04g47750, LOC_Os04g48150, LOC_Os04g48360, LOC_Os04g48440, LOC_Os04g49280,
LOC_Os04g49770, LOC_Os04g51800, LOC_Os04g53670, LOC_Os04g55480, LOC_Os04g55570, LOC_Os04g56280, LOC_Os04g56350, LOC_Os04g56880, LOC_Os04g57640, LOC_Os04g58320, LOC_Os05g01006, LOC_Os05g02310, LOC_Os05g02360, LOC_Os05g02920, LOC_Os05g03174, LOC_Os05g03299, LOC_Os05g03339, LOC_Os05g03350, LOC_Os05g03370, LOC_Os05g03550, LOC_Os05g03560, LOC_Os05g03860, LOC_Os05g04370, LOC_Os05g05860, LOC_Os05g07610,
LOC_Os05g07670, LOC_Os05g07940, LOC_Os05g08320, LOC_Os05g08960, LOC_Os05g09724, LOC_Os05g10290, LOC_Os05g10350, LOC_Os05g10530, LOC_Os05g10630, LOC_Os05g11360, LOC_Os05g11540, LOC_Os05g11840, LOC_Os05g12380, LOC_Os05g12610, LOC_Os05g13580, LOC_Os05g13800, LOC_Os05g14580, LOC_Os05g14800, LOC_Os05g15080, LOC_Os05g15290, LOC_Os05g15670, LOC_Os05g16690, LOC_Os05g16960, LOC_Os05g18640, LOC_Os05g19000,
LOC_Os05g20304, LOC_Os05g20410, LOC_Os05g20470, LOC_Os05g20810, LOC_Os05g20920, LOC_Os05g20970, LOC_Os05g21160, LOC_Os05g22530, LOC_Os05g22970, LOC_Os05g23590, LOC_Os05g24210, LOC_Os05g25220, LOC_Os05g26420, LOC_Os05g27170, LOC_Os05g28610, LOC_Os05g28720, LOC_Os05g28990, LOC_Os05g30190, LOC_Os05g30420, LOC_Os05g30920, LOC_Os05g32110, LOC_Os05g32290, LOC_Os05g32760, LOC_Os05g32930, LOC_Os05g32940,
LOC_Os05g33310, LOC_Os05g33740, LOC_Os05g34080, LOC_Os05g34290, LOC_Os05g35620, LOC_Os05g36180, LOC_Os05g36960, LOC_Os05g37000, LOC_Os05g37610, LOC_Os05g37950, LOC_Os05g39390, LOC_Os05g41710, LOC_Os05g41960, LOC_Os05g43140, LOC_Os05g43490, LOC_Os05g43590, LOC_Os05g43740, LOC_Os05g43860, LOC_Os05g43880, LOC_Os05g44100, LOC_Os05g44480, LOC_Os05g45040, LOC_Os05g45520, LOC_Os05g46150, LOC_Os05g46520,
LOC_Os05g48120, LOC_Os05g48200, LOC_Os05g49490, LOC_Os05g50540, LOC_Os05g50770, LOC_Os06g01010, LOC_Os06g01260, LOC_Os06g01570, LOC_Os06g02690, LOC_Os06g02730, LOC_Os06g03840, LOC_Os06g04690, LOC_Os06g04889, LOC_Os06g06690, LOC_Os06g07190, LOC_Os06g07230, LOC_Os06g07350, LOC_Os06g07360, LOC_Os06g08300, LOC_Os06g08840, LOC_Os06g09010, LOC_Os06g09110, LOC_Os06g09150, LOC_Os06g09950, LOC_Os06g10330,
LOC_Os06g10400, LOC_Os06g10950, LOC_Os06g12210, LOC_Os06g12450, LOC_Os06g12660, LOC_Os06g12940, LOC_Os06g14060, LOC_Os06g14140, LOC_Os06g17390, LOC_Os06g17550, LOC_Os06g17580, LOC_Os06g17840, LOC_Os06g17880, LOC_Os06g18800, LOC_Os06g18980, LOC_Os06g19130, LOC_Os06g20370, LOC_Os06g20760, LOC_Os06g20830, LOC_Os06g21080, LOC_Os06g21320, LOC_Os06g21480, LOC_Os06g22000, LOC_Os06g22370, LOC_Os06g22580,
LOC_Os06g22660, LOC_Os06g23730, LOC_Os06g24560, LOC_Os06g25070, LOC_Os06g26180, LOC_Os06g26310, LOC_Os06g27640, LOC_Os06g27970, LOC_Os06g28080, LOC_Os06g28370, LOC_Os06g28390, LOC_Os06g29050, LOC_Os06g29360, LOC_Os06g30990, LOC_Os06g31630, LOC_Os06g32440, LOC_Os06g32460, LOC_Os06g33110, LOC_Os06g33170, LOC_Os06g33350, LOC_Os06g33590, LOC_Os06g33970, LOC_Os06g34240, LOC_Os06g34770, LOC_Os06g34890,
LOC_Os06g35000, LOC_Os06g38780, LOC_Os06g39530, LOC_Os06g39906, LOC_Os06g40470, LOC_Os06g40809, LOC_Os06g41060, LOC_Os06g41170, LOC_Os06g42210, LOC_Os06g42610, LOC_Os06g43450, LOC_Os06g43580, LOC_Os06g43870, LOC_Os06g44240, LOC_Os06g44680, LOC_Os06g44940, LOC_Os06g44960, LOC_Os06g46710, LOC_Os06g46720, LOC_Os06g47290, LOC_Os06g47630, LOC_Os06g47870, LOC_Os06g47980, LOC_Os06g48020, LOC_Os06g48200,
LOC_Os06g48270, LOC_Os06g48760, LOC_Os06g49150, LOC_Os06g51420, LOC_Os07g01170, LOC_Os07g01440, LOC_Os07g01990, LOC_Os07g02250, LOC_Os07g02260, LOC_Os07g02820, LOC_Os07g03110, LOC_Os07g03200, LOC_Os07g03990, LOC_Os07g04150, LOC_Os07g04570, LOC_Os07g05020, LOC_Os07g06800, LOC_Os07g07350, LOC_Os07g07440, LOC_Os07g08070, LOC_Os07g10540, LOC_Os07g10690, LOC_Os07g11130, LOC_Os07g11310, LOC_Os07g12460,
LOC_Os07g12670, LOC_Os07g12730, LOC_Os07g12910, LOC_Os07g13010, LOC_Os07g13319, LOC_Os07g13340, LOC_Os07g13770, LOC_Os07g14070, LOC_Os07g14670, LOC_Os07g15550, LOC_Os07g16380, LOC_Os07g16510, LOC_Os07g17460, LOC_Os07g17490, LOC_Os07g17520, LOC_Os07g17730, LOC_Os07g18000, LOC_Os07g18130, LOC_Os07g18190, LOC_Os07g18900, LOC_Os07g20750, LOC_Os07g23130, LOC_Os07g23140, LOC_Os07g23510, LOC_Os07g23630,
LOC_Os07g24200, LOC_Os07g24900, LOC_Os07g25540, LOC_Os07g25620, LOC_Os07g26000, LOC_Os07g26410, LOC_Os07g27140, LOC_Os07g27190, LOC_Os07g27760, LOC_Os07g29440, LOC_Os07g29594, LOC_Os07g30750, LOC_Os07g31000, LOC_Os07g31060, LOC_Os07g31200, LOC_Os07g33000, LOC_Os07g33050, LOC_Os07g33210, LOC_Os07g34740, LOC_Os07g34910, LOC_Os07g35110, LOC_Os07g35360, LOC_Os07g36220, LOC_Os07g36630, LOC_Os07g37240,
LOC_Os07g37400, LOC_Os07g38720, LOC_Os07g38850, LOC_Os07g39660, LOC_Os07g39720, LOC_Os07g39970, LOC_Os07g40560, LOC_Os07g40600, LOC_Os07g40920, LOC_Os07g43960, LOC_Os07g45439, LOC_Os07g45930, LOC_Os07g46220, LOC_Os07g46800, LOC_Os07g47150, LOC_Os07g48390, LOC_Os07g49160, LOC_Os07g49340, LOC_Os07g49350, LOC_Os08g02480, LOC_Os08g02590, LOC_Os08g02760, LOC_Os08g02890, LOC_Os08g03950, LOC_Os08g04150,
LOC_Os08g04750, LOC_Os08g04990, LOC_Os08g05900, LOC_Os08g06240, LOC_Os08g06360, LOC_Os08g06380, LOC_Os08g07290, LOC_Os08g07620, LOC_Os08g07830, LOC_Os08g09150, LOC_Os08g09490, LOC_Os08g09520, LOC_Os08g10810, LOC_Os08g11170, LOC_Os08g12170, LOC_Os08g13410, LOC_Os08g14250, LOC_Os08g14360, LOC_Os08g14364, LOC_Os08g17000, LOC_Os08g17830, LOC_Os08g17950, LOC_Os08g19080, LOC_Os08g19380, LOC_Os08g20440,
LOC_Os08g21210, LOC_Os08g21360, LOC_Os08g22006, LOC_Os08g22080, LOC_Os08g23100, LOC_Os08g23110, LOC_Os08g23910, LOC_Os08g24200, LOC_Os08g24300, LOC_Os08g24650, LOC_Os08g25040, LOC_Os08g25710, LOC_Os08g25760, LOC_Os08g26050, LOC_Os08g26400, LOC_Os08g26520, LOC_Os08g26740, LOC_Os08g27660, LOC_Os08g28300, LOC_Os08g28700, LOC_Os08g28740, LOC_Os08g29310, LOC_Os08g29854, LOC_Os08g30940, LOC_Os08g31360,
LOC_Os08g31930, LOC_Os08g33170, LOC_Os08g33190, LOC_Os08g33580, LOC_Os08g34710, LOC_Os08g34760, LOC_Os08g34895, LOC_Os08g35400, LOC_Os08g35550, LOC_Os08g36300, LOC_Os08g36700, LOC_Os08g37020, LOC_Os08g37090, LOC_Os08g37950, LOC_Os08g38370, LOC_Os08g40810, LOC_Os08g40950, LOC_Os08g41000, LOC_Os08g41100, LOC_Os08g41340, LOC_Os08g41630, LOC_Os08g42380, LOC_Os08g42430, LOC_Os08g42660, LOC_Os08g42680,
LOC_Os08g42690, LOC_Os08g44800, LOC_Os09g01360, LOC_Os09g01530, LOC_Os09g02410, LOC_Os09g02530, LOC_Os09g02630, LOC_Os09g03130, LOC_Os09g03670, LOC_Os09g04130, LOC_Os09g04200, LOC_Os09g04420, LOC_Os09g04500, LOC_Os09g04780, LOC_Os09g04940, LOC_Os09g06270, LOC_Os09g06280, LOC_Os09g06310, LOC_Os09g06450, LOC_Os09g06550, LOC_Os09g06650, LOC_Os09g07780, LOC_Os09g08190, LOC_Os09g08620, LOC_Os09g10250,
LOC_Os09g10730, LOC_Os09g11620, LOC_Os09g12140, LOC_Os09g12600, LOC_Os09g13600, LOC_Os09g13910, LOC_Os09g14160, LOC_Os09g14170, LOC_Os09g14840, LOC_Os09g15044, LOC_Os09g15290, LOC_Os09g15590, LOC_Os09g16090, LOC_Os09g17000, LOC_Os09g17760, LOC_Os09g18060, LOC_Os09g19136, LOC_Os09g19390, LOC_Os09g19950, LOC_Os09g20350, LOC_Os09g20710, LOC_Os09g20760, LOC_Os09g21510, LOC_Os09g22040, LOC_Os09g23360,
LOC_Os09g23650, LOC_Os09g23660, LOC_Os09g23894, LOC_Os09g24170, LOC_Os09g24560, LOC_Os09g24780, LOC_Os09g24900, LOC_Os09g26170, LOC_Os09g26300, LOC_Os09g26380, LOC_Os09g26760, LOC_Os09g28130, LOC_Os09g28410, LOC_Os09g28850, LOC_Os09g29584, LOC_Os09g29970, LOC_Os09g31960, LOC_Os09g32080, LOC_Os09g32860, LOC_Os09g33480, LOC_Os09g34260, LOC_Os09g36090, LOC_Os09g36160, LOC_Os09g36220, LOC_Os09g36550,
LOC_Os09g36690, LOC_Os09g36830, LOC_Os09g37452, LOC_Os09g37640, LOC_Os09g37770, LOC_Os09g38990, LOC_Os09g39120, LOC_Os10g01180, LOC_Os10g01840, LOC_Os10g02350, LOC_Os10g03120, LOC_Os10g03370, LOC_Os10g04050, LOC_Os10g04240, LOC_Os10g05040, LOC_Os10g05270, LOC_Os10g05800, LOC_Os10g06110, LOC_Os10g07130, LOC_Os10g07618, LOC_Os10g08400, LOC_Os10g09950, LOC_Os10g10080, LOC_Os10g10740, LOC_Os10g10830,
LOC_Os10g10980, LOC_Os10g12140, LOC_Os10g12160, LOC_Os10g12232, LOC_Os10g13550, LOC_Os10g13980, LOC_Os10g14930, LOC_Os10g14970, LOC_Os10g15240, LOC_Os10g17570, LOC_Os10g17980, LOC_Os10g18620, LOC_Os10g19850, LOC_Os10g20200, LOC_Os10g20290, LOC_Os10g20300, LOC_Os10g21040, LOC_Os10g21870, LOC_Os10g21940, LOC_Os10g22350, LOC_Os10g22362, LOC_Os10g22800, LOC_Os10g23080, LOC_Os10g24390, LOC_Os10g24840,
LOC_Os10g24880, LOC_Os10g25590, LOC_Os10g25810, LOC_Os10g26510, LOC_Os10g28260, LOC_Os10g28290, LOC_Os10g29430, LOC_Os10g29750, LOC_Os10g30090, LOC_Os10g30944, LOC_Os10g33850, LOC_Os10g33940, LOC_Os10g34350, LOC_Os10g35020, LOC_Os10g35390, LOC_Os10g36470, LOC_Os10g36610, LOC_Os10g36690, LOC_Os10g36972, LOC_Os10g36980, LOC_Os10g37060, LOC_Os10g37230, LOC_Os10g37710, LOC_Os10g38140, LOC_Os10g38170,
LOC_Os10g39140, LOC_Os10g39932, LOC_Os10g40584, LOC_Os10g41240, LOC_Os10g41740, LOC_Os10g42770, LOC_Os11g01470, LOC_Os11g01610, LOC_Os11g02030, LOC_Os11g02450, LOC_Os11g04190, LOC_Os11g04390, LOC_Os11g04890, LOC_Os11g04920, LOC_Os11g05070, LOC_Os11g05140, LOC_Os11g05290, LOC_Os11g05935, LOC_Os11g05970, LOC_Os11g06220, LOC_Os11g06310, LOC_Os11g06940, LOC_Os11g07300, LOC_Os11g07870, LOC_Os11g08060,
LOC_Os11g08235, LOC_Os11g09580, LOC_Os11g09810, LOC_Os11g10330, LOC_Os11g11080, LOC_Os11g11262, LOC_Os11g12190, LOC_Os11g12740, LOC_Os11g14120, LOC_Os11g14250, LOC_Os11g14480, LOC_Os11g14530, LOC_Os11g15140, LOC_Os11g15220, LOC_Os11g15480, LOC_Os11g15710, LOC_Os11g17190, LOC_Os11g17360, LOC_Os11g17780, LOC_Os11g18830, LOC_Os11g18890, LOC_Os11g19050, LOC_Os11g19470, LOC_Os11g20600, LOC_Os11g22040,
LOC_Os11g22420, LOC_Os11g22630, LOC_Os11g22740, LOC_Os11g24090, LOC_Os11g25050, LOC_Os11g25990, LOC_Os11g26000, LOC_Os11g26780, LOC_Os11g26870, LOC_Os11g27300, LOC_Os11g27830, LOC_Os11g27940, LOC_Os11g28340, LOC_Os11g28990, LOC_Os11g29440, LOC_Os11g32280, LOC_Os11g33934, LOC_Os11g34220, LOC_Os11g34490, LOC_Os11g34860, LOC_Os11g35090, LOC_Os11g35360, LOC_Os11g35850, LOC_Os11g35870, LOC_Os11g36480,
LOC_Os11g37300, LOC_Os11g37370, LOC_Os11g37980, LOC_Os11g38210, LOC_Os11g38340, LOC_Os11g39300, LOC_Os11g39568, LOC_Os11g39609, LOC_Os11g39618, LOC_Os11g39940, LOC_Os11g42550, LOC_Os11g42800, LOC_Os11g43310, LOC_Os11g43370, LOC_Os11g43820, LOC_Os11g44030, LOC_Os11g44290, LOC_Os11g44360, LOC_Os11g44710, LOC_Os11g44900, LOC_Os11g45150, LOC_Os11g46260, LOC_Os11g46270, LOC_Os11g46280, LOC_Os11g47480,
LOC_Os12g01420, LOC_Os12g01750, LOC_Os12g02430, LOC_Os12g02930, LOC_Os12g04040, LOC_Os12g04060, LOC_Os12g06060, LOC_Os12g06590, LOC_Os12g06670, LOC_Os12g06730, LOC_Os12g08940, LOC_Os12g10940, LOC_Os12g11040, LOC_Os12g11140, LOC_Os12g11460, LOC_Os12g12760, LOC_Os12g12970, LOC_Os12g15180, LOC_Os12g16000, LOC_Os12g16250, LOC_Os12g17080, LOC_Os12g17120, LOC_Os12g17450, LOC_Os12g18210, LOC_Os12g18820,
LOC_Os12g19270, LOC_Os12g19710, LOC_Os12g21720, LOC_Os12g21920, LOC_Os12g22000, LOC_Os12g22020, LOC_Os12g22050, LOC_Os12g22790, LOC_Os12g23210, LOC_Os12g23550, LOC_Os12g24990, LOC_Os12g25260, LOC_Os12g26170, LOC_Os12g26700, LOC_Os12g27030, LOC_Os12g28480, LOC_Os12g29190, LOC_Os12g29600, LOC_Os12g30290, LOC_Os12g30410, LOC_Os12g31490, LOC_Os12g31580, LOC_Os12g32120, LOC_Os12g32630, LOC_Os12g33030,
LOC_Os12g33180, LOC_Os12g33720, LOC_Os12g34802, LOC_Os12g34960, LOC_Os12g35980, LOC_Os12g36000, LOC_Os12g36220, LOC_Os12g36360, LOC_Os12g37830, LOC_Os12g38830, LOC_Os12g38890, LOC_Os12g39820, LOC_Os12g39860, LOC_Os12g40800, LOC_Os12g40820, LOC_Os12g41010, LOC_Os12g41610, LOC_Os12g41715, LOC_Os12g42640, LOC_Os12g44300
